A KEGG organism pathway
Organism: Borrelia miyamotoi CT14D4 (Prokaryotes > Bacteria > Spirochaetota > Borrelia)
Projected from a reference pathway through KEGG orthologs, so not all of it need apply to this organism.

Reactions:
Acetyl-CoA => Acetoacetyl-CoA. 2 Acetyl-CoA <=> CoA + Acetoacetyl-CoA (R00238, EC 2.3.1.9). Catalysed by acetyl-CoA C-acetyltransferase: RJ61_00525.
2-Phosphoglycolate => Glycolate. 2-Phosphoglycolate + H2O <=> Glycolate + Orthophosphate (R01334, EC 3.1.3.18). Catalysed by phosphoglycolate phosphatase: RJ61_03315.
Glycine => L-Serine. 5,10-Methylenetetrahydrofolate + Glycine + H2O <=> Tetrahydrofolate + L-Serine (R00945, EC 2.1.2.1). Catalysed by glycine hydroxymethyltransferase: glyA (RJ61_02925).

Name of this pathway: Glyoxylate and dicarboxylate metabolism - Borrelia miyamotoi CT14D4
KEGG pathway bmiy00630
Class: Metabolism > Carbohydrate metabolism
